A KEGG organism pathway
Organism: Keratinibaculum paraultunense (Prokaryotes > Bacteria > other Bacillota > Keratinibaculum)
Derived from the reference map by orthology, which does not show that the pathway is active here.

Reactions
* Carbamoyl phosphate => Carbamate. ATP + Carbamate <=> ADP + Carbamoyl phosphate (R01395, EC 2.7.2.2). Catalysed by carbamate kinase: arcC (JL105_04120).
* L-Glutamate <=> Ammonia. L-Glutamate + NAD+ + H2O <=> 2-Oxoglutarate + Ammonia + NADH + H+ (R00243, EC 1.4.1.2). Catalysed by glutamate dehydrogenase: JL105_01915.
* L-Glutamate <=> Ammonia. L-Glutamate + NADP+ + H2O <=> 2-Oxoglutarate + Ammonia + NADPH + H+ (R00248, EC 1.4.1.13). Catalysed by glutamate synthase (NADPH) small chain: gltA (JL105_06265).
* L-Glutamine => L-Glutamate. 2 L-Glutamate + NADP+ <=> L-Glutamine + 2-Oxoglutarate + NADPH + H+ (R00114, EC 1.4.1.13). Catalysed by glutamate synthase (NADPH) small chain: gltA.
* Formamide => Ammonia + Formate. Formamide + H2O <=> Formate + Ammonia (R00524, EC 3.5.1.49). Catalysed by formamidase: JL105_08880.

This pathway is Nitrogen metabolism - Keratinibaculum paraultunense.
KEGG pathway kpar00910
Class: Metabolism > Energy metabolism

The biological process of the nitrogen cycle is a complex interplay among different microorganisms catalyzing different reactions, where nitrogen is found in various oxidation states ranging from +5 in nitrate to -3 in ammonia. The core nitrogen cycle involves four reduction pathways and two oxidation pathways. Nitrogen fixation is the process of reducing atmospheric molecular nitrogen to ammonia, a biologically useful reduced form incorporated into amino acids and other vital compounds. The ability of fixing atmospheric nitrogen by the nitrogenase enzyme complex is present in restricted prokaryotes (diazotrophs). The other reduction pathways are assimilatory nitrate reduction and dissimilatory nitrate reduction both for conversion to ammonia, and denitrification. Denitrification is a respiration in which nitrate or nitrite is reduced as a terminal electron acceptor under low oxygen or anoxic conditions, producing gaseous nitrogen compounds (N2, NO and N2O) to the atmosphere. The two oxidation pathways are nitrification and anaerobic ammonium oxidation (anammox). Nitrification is the oxidation of ammonia (NH3) with oxygen into nitrite followed by the oxidation of nitrite into nitrate. The first step is performed by ammonia-oxidizing microorganisms (e.g., Nitrosomonas and Nitrosococcus) and the second step by nitrite-oxidizing microorganisms (e.g., Nitrobacter). Anammox is a biochemical process of oxidizing ammonium (NH4+) into dinitrogen gas (N2) using nitrite as an electron acceptor. It occurs in the anammoxosome, a membrane bound compartment inside the cytoplasm, of anammox bacteria (e.g., Planctomycetes).
